Organism: Digitaria exilis
Source: MapMan bin assignment (PLAZA 5.0)

Genes assigned to this bin (6):
Dexi3A01G0011460, Dexi3B01G0011540, Dexi5A01G0015800, Dexi5A01G0015810, Dexi5B01G0015990, Dexi5B01G0016000

MapMan bin: Protein homeostasis > ubiquitin-proteasome system > ubiquitin-fold protein conjugation > Cullin-based ubiquitylation complexes > SKP1-CUL1-FBX (SCF) E3 ubiquitin ligase complexes > scaffold component CUL1/CUL2
Identifier: 19.2.2.8.1.1
Parent bin: Protein homeostasis > ubiquitin-proteasome system > ubiquitin-fold protein conjugation > Cullin-based ubiquitylation complexes > SKP1-CUL1-FBX (SCF) E3 ubiquitin ligase complexes
